glycogen degradation I in Schizocladia ischiensis
Subsystem of phaeogem Schizocladia ischiensis, a genome-scale metabolic model of Schizocladia ischiensis. It holds 5 reactions and 21 genes.

1. glycogen phosphorylase
   a glycogen + phosphate => an α-limit dextrin + α-D-glucopyranose 1-phosphate  (cytosol)
   Genes: (S_ischiensis_contig61_16937_1) or (S_ischiensis_contig61_16936_1 and S_ischiensis_contig68_17679_1) or (S_ischiensis_contig43_12931_1)

2. alpha-D-Glucose 1-phosphate 1,6-phosphomutase
   α-D-glucopyranose 1-phosphate <=> D-glucopyranose 6-phosphate  (cytosol)
   Genes: (S_ischiensis_contig29_8877_1) or (S_ischiensis_contig2_5822_1) or (S_ischiensis_contig31_10011_1) or (S_ischiensis_contig31_10062_1) or (S_ischiensis_contig8_19716_1 and S_ischiensis_contig8_19717_1 and S_ischiensis_contig8_19718_1) or (S_ischiensis_contig8_19716_1) or (S_ischiensis_contig29_8878_1) or (S_ischiensis_contig8_19717_1) or (S_ischiensis_contig64_17280_1) or (S_ischiensis_contig8_19718_1)

3. Amylomaltase (maltotriose)
   maltotetraose + D-glucopyranose <=> maltotriose + maltose  (cytosol)
   Genes: (S_ischiensis_contig9_20383_1) or (S_ischiensis_contig69_17838_1)

4. Maltodextrin glucosidase (maltotriose)
   maltotriose + H2O => maltose + D-glucopyranose  (cytosol)
   Genes: (S_ischiensis_contig44_13042_1) or (S_ischiensis_contig47_13608_1)

5. ATP:D-glucose 6-phosphotransferase
   D-glucopyranose + ATP => D-glucopyranose 6-phosphate + ADP + H+  (cytosol)
   Genes: (S_ischiensis_contig96_21101_1) or (S_ischiensis_contig55_15441_1) or (S_ischiensis_contig11_2108_1) or (S_ischiensis_contig1_636_1)